Organism: Chlamydomonas reinhardtii
Source: MapMan bin assignment (PLAZA 5.0)

Genes assigned to this bin (1):
- CHLRE_13g567100v5 (uncharacterized protein)

MapMan bin: Redox homeostasis > ascorbate-based redox regulation > ascorbate metabolism > L-galactose biosynthesis pathway > L-galactono-1,4-lactone dehydrogenase (GLDH)
Identifier: 10.5.6.1.8
Parent bin: Redox homeostasis > ascorbate-based redox regulation > ascorbate metabolism > L-galactose biosynthesis pathway
